Pyridoxal 5'-phosphate salvage in Ibidorhyncha struthersii

Class: Cofactor metabolism. Proteins placed by automatic annotation (unreviewed entries).

Sub-pathway: pyridoxal 5'-phosphate from pyridoxal
Step 1 of 1: pyridoxal kinase (EC 2.7.1.35). Genes: Pdxk (IBISTR_R13626, A0A7K7UEH0)
  pyridoxal + ATP = pyridoxal 5'-phosphate + ADP + H(+) [RHEA:10224]
  pyridoxamine + ATP = pyridoxamine 5'-phosphate + ADP + H(+) [RHEA:25104]
  pyridoxine + ATP = pyridoxine 5'-phosphate + ADP + H(+) [RHEA:25108]

Not placed at a step:
Other members. Genes: Pnpo (IBISTR_R07061, A0A7K7UGR4)
